# Arginine and proline metabolism - Rivularia sp. PCC 7116
KEGG pathway riv00330
Organism: Rivularia sp. PCC 7116 (Prokaryotes > Bacteria > Cyanobacteriota > Rivularia)
The steps and any description are KEGG's general ones. This genome's genes are matched to them by orthology.
Class: Metabolism > Amino acid metabolism

[Polyamine biosynthesis, arginine => agmatine => putrescine => spermidine (module M00133, complete in this genome)]
(1) L-Arginine => Agmatine. L-Arginine <=> Agmatine + CO2 (R00566, EC 4.1.1.19). Catalysed by arginine decarboxylase: Riv7116_0925.
(2) Agmatine => Putrescine. Agmatine + H2O <=> Putrescine + Urea (R01157, EC 3.5.3.11). Catalysed by agmatinase: Riv7116_5330.
(3) New starting compound: S-Adenosyl-L-methionine => S-Adenosylmethioninamine. S-Adenosyl-L-methionine + H+ <=> S-Adenosylmethioninamine + CO2 (R00178, EC 4.1.1.50). Catalysed by S-adenosylmethionine decarboxylase: Riv7116_3315.
(4) S-Adenosylmethioninamine + Putrescine => Spermidine. S-Adenosylmethioninamine + Putrescine <=> 5'-Methylthioadenosine + Spermidine (R01920, EC 2.5.1.16). Catalysed by spermidine synthase: Riv7116_2859, Riv7116_5562.

[Proline biosynthesis, glutamate => proline (module M00015, complete in this genome)]
(1) L-Glutamate => L-Glutamyl 5-phosphate. ATP + L-Glutamate <=> ADP + L-Glutamyl 5-phosphate (R00239, EC 2.7.2.11). Catalysed by glutamate 5-kinase: Riv7116_6389.
(2) L-Glutamyl 5-phosphate => L-Glutamate 5-semialdehyde. L-Glutamate 5-semialdehyde + Orthophosphate + NADP+ <=> L-Glutamyl 5-phosphate + NADPH + H+ (R03313, EC 1.2.1.41). Catalysed by glutamate-5-semialdehyde dehydrogenase: Riv7116_0058, Riv7116_2821, Riv7116_4401.
(3) L-Glutamate 5-semialdehyde <=> (S)-1-Pyrroline-5-carboxylate. L-Glutamate 5-semialdehyde <=> (S)-1-Pyrroline-5-carboxylate + H2O (R03314). Non-enzymatic.
(4) (S)-1-Pyrroline-5-carboxylate <=> L-Proline. L-Proline + NADP+ <=> (S)-1-Pyrroline-5-carboxylate + NADPH + H+ (R01251, EC 1.5.1.2). Catalysed by pyrroline-5-carboxylate reductase: Riv7116_5952.

[Proline degradation, proline => glutamate (module M00970, complete in this genome)]
(1) L-Proline => (S)-1-Pyrroline-5-carboxylate. L-Proline + Quinone <=> (S)-1-Pyrroline-5-carboxylate + Hydroquinone (R01253, EC 1.5.5.2). Catalysed by RHH-type transcriptional regulator, proline utilization regulon repressor / proline dehydrogenase / delta 1-pyrroline-5-carboxylate dehydrogenase: Riv7116_3943.
(2) (S)-1-Pyrroline-5-carboxylate <=> L-Glutamate 5-semialdehyde. L-Glutamate 5-semialdehyde <=> (S)-1-Pyrroline-5-carboxylate + H2O (R03314). Non-enzymatic.
(3) L-Glutamate 5-semialdehyde => L-Glutamate. L-Glutamate 5-semialdehyde + NADP+ + H2O <=> L-Glutamate + NADPH + H+ (R13148, EC 1.2.1.88). Catalysed by RHH-type transcriptional regulator, proline utilization regulon repressor / proline dehydrogenase / delta 1-pyrroline-5-carboxylate dehydrogenase: Riv7116_3943.

[Further reactions]
N4-Acetylaminobutanal => 4-Acetamidobutanoate. N4-Acetylaminobutanal + NAD+ + H2O <=> 4-Acetamidobutanoate + NADH + H+ (R05050, EC 1.2.1.3). Catalysed by aldehyde dehydrogenase (NAD+): Riv7116_0631, Riv7116_5722.
L-Arginine <=> Guanidinoacetate. L-Arginine + Glycine <=> L-Ornithine + Guanidinoacetate (R00565, EC 2.1.4.1). Catalysed by glycine amidinotransferase: Riv7116_2072.
(S)-1-Pyrroline-5-carboxylate <=> L-Proline. L-Proline + NAD+ <=> (S)-1-Pyrroline-5-carboxylate + NADH + H+ (R01248, EC 1.5.1.2). Catalysed by pyrroline-5-carboxylate reductase: Riv7116_5952.
L-Arginine => L-Ornithine. L-Arginine + 2 H2O <=> L-Ornithine + CO2 + 2 Ammonia (R13308, EC 3.5.3.27). Catalysed by arginine dihydrolase / ornithine cyclodeaminase: Riv7116_3825.
4-Aminobutanoate => 4-Guanidinobutanoate. L-Arginine + 4-Aminobutanoate <=> L-Ornithine + 4-Guanidinobutanoate (R01989, EC 2.1.4.1). Catalysed by glycine amidinotransferase: Riv7116_2072.
4-Aminobutyraldehyde => 4-Aminobutanoate. 4-Aminobutyraldehyde + NADP+ + H2O <=> 4-Aminobutanoate + NADPH + H+ (R01986, EC 1.2.1.3). Catalysed by aldehyde dehydrogenase (NAD+): Riv7116_0631, Riv7116_5722.
4-Aminobutyraldehyde => 4-Aminobutanoate. 4-Aminobutyraldehyde + NAD+ + H2O <=> 4-Aminobutanoate + NADH + H+ (R02549, EC 1.2.1.3). Catalysed by aldehyde dehydrogenase (NAD+): Riv7116_0631, Riv7116_5722.
Putrescine => N-Acetylputrescine. Acetyl-CoA + Putrescine <=> CoA + N-Acetylputrescine (R01154, EC 2.3.1.57). Catalysed by diamine N-acetyltransferase: Riv7116_1126.
Creatinine <=> Creatine. Creatinine + H2O <=> Creatine (R01884, EC 3.5.2.10). Catalysed by creatinine amidohydrolase: Riv7116_1968, Riv7116_2088.
Creatinine => N-Methylhydantoin. Creatinine + H2O <=> N-Methylhydantoin + Ammonia (R02922, EC 3.5.4.21). Catalysed by cytosine/creatinine deaminase: Riv7116_1426.
N-Methylhydantoin <=> N-Carbamoylsarcosine. ATP + N-Methylhydantoin + 2 H2O <=> ADP + Orthophosphate + N-Carbamoylsarcosine (R03187, EC 3.5.2.14). Catalysed by N-methylhydantoinase B: Riv7116_3253.
L-Glutamate 5-semialdehyde => L-Glutamate. L-Glutamate 5-semialdehyde + NAD+ + H2O <=> L-Glutamate + NADH + H+ (R00245, EC 1.2.1.88). Catalysed by RHH-type transcriptional regulator, proline utilization regulon repressor / proline dehydrogenase / delta 1-pyrroline-5-carboxylate dehydrogenase: Riv7116_3943.
(S)-1-Pyrroline-5-carboxylate => L-Glutamate. (S)-1-Pyrroline-5-carboxylate + NAD+ + 2 H2O <=> L-Glutamate + NADH + H+ (R00707, EC 1.2.1.88). Catalysed by RHH-type transcriptional regulator, proline utilization regulon repressor / proline dehydrogenase / delta 1-pyrroline-5-carboxylate dehydrogenase: Riv7116_3943.
L-1-Pyrroline-3-hydroxy-5-carboxylate => Hydroxyproline. Hydroxyproline + NAD+ <=> L-1-Pyrroline-3-hydroxy-5-carboxylate + NADH + H+ (R03291, EC 1.5.1.2). Catalysed by pyrroline-5-carboxylate reductase: Riv7116_5952.
L-1-Pyrroline-3-hydroxy-5-carboxylate => Hydroxyproline. Hydroxyproline + NADP+ <=> L-1-Pyrroline-3-hydroxy-5-carboxylate + NADPH + H+ (R03293, EC 1.5.1.2). Catalysed by pyrroline-5-carboxylate reductase: Riv7116_5952.
L-4-Hydroxyglutamate semialdehyde => L-erythro-4-Hydroxyglutamate. L-erythro-4-Hydroxyglutamate + NADH + H+ <=> L-4-Hydroxyglutamate semialdehyde + NAD+ + H2O (R05051, EC 1.2.1.88). Catalysed by RHH-type transcriptional regulator, proline utilization regulon repressor / proline dehydrogenase / delta 1-pyrroline-5-carboxylate dehydrogenase: Riv7116_3943.
L-erythro-4-Hydroxyglutamate => (4R)-4-Hydroxy-2-oxoglutarate. L-erythro-4-Hydroxyglutamate + 2-Oxoglutarate <=> (4R)-4-Hydroxy-2-oxoglutarate + L-Glutamate (R05052, EC 2.6.1.1). Catalysed by aspartate aminotransferase: Riv7116_4393.
L-1-Pyrroline-3-hydroxy-5-carboxylate => L-erythro-4-Hydroxyglutamate. L-1-Pyrroline-3-hydroxy-5-carboxylate + NAD+ + 2 H2O <=> L-erythro-4-Hydroxyglutamate + NADH + H+ (R04444, EC 1.2.1.88). Catalysed by RHH-type transcriptional regulator, proline utilization regulon repressor / proline dehydrogenase / delta 1-pyrroline-5-carboxylate dehydrogenase: Riv7116_3943.
L-1-Pyrroline-3-hydroxy-5-carboxylate => L-erythro-4-Hydroxyglutamate. L-1-Pyrroline-3-hydroxy-5-carboxylate + NADP+ + 2 H2O <=> L-erythro-4-Hydroxyglutamate + NADPH + H+ (R04445, EC 1.2.1.88). Catalysed by RHH-type transcriptional regulator, proline utilization regulon repressor / proline dehydrogenase / delta 1-pyrroline-5-carboxylate dehydrogenase: Riv7116_3943.
L-Ornithine <=> L-Proline. L-Ornithine <=> L-Proline + Ammonia (R00671, EC 4.3.1.12). Catalysed by arginine dihydrolase / ornithine cyclodeaminase: Riv7116_3825.
Peptide => L-Proline. Peptide + H2O <=> L-Proline + Peptide (R00135, EC 3.4.11.5). Catalysed by proline iminopeptidase: Riv7116_2778.

[Other genes on the map]
Riv7116_0296: amidase, Asp-tRNAAsn/Glu-tRNAGln amidotransferase
Riv7116_2980: amidase, Asp-tRNAAsn/Glu-tRNAGln amidotransferase
Riv7116_2992: amidase, Asp-tRNAAsn/Glu-tRNAGln amidotransferase
Riv7116_6084: amidase, Asp-tRNAAsn/Glu-tRNAGln amidotransferase
Riv7116_6085: amidase, Asp-tRNAAsn/Glu-tRNAGln amidotransferase

[Modules complete in this genome]
Polyamine biosynthesis, arginine => agmatine => putrescine => spermidine (M00133)
Proline biosynthesis, glutamate => proline (M00015)
Proline degradation, proline => glutamate (M00970)
